Cobalamin transport and metabolism - Corvus cornix (hooded crow)
KEGG pathway ccw04980
Organism: Corvus cornix (hooded crow) (Eukaryotes > Animals > Birds > Passeriformes)
The steps and any description are KEGG's general ones. This genome's genes are matched to them by orthology.
Class: Organismal Systems > Digestive system

Interactions and regulation (reference wiring, genes placed by orthology):
- ZNF143/ZNF76 is linked to THAP11 (relation type not given).
- MMAB activates Cob(II)alamin by binding.
- Cobamide coenzyme activates MMUT.
- Cobamide coenzyme binds MMAA.
- MMAA binds MMUT.
- 104684147 [CBLIF] binds Cyanocobalamin/Methylcobalamin/Cobamide coenzyme.
- TCN2 binds Cyanocobalamin/Methylcobalamin/Cobamide coenzyme.
- TCN2 dissociates from Cyanocobalamin/Methylcobalamin/Cobamide coenzyme.
- Hydroxocobalamin/Cyanocobalamin/Methylcobalamin activates MMACHC by binding.
- Cob(II)alamin binds MMADHC.
- Cob(II)alamin activates MMADHC by binding.
- MMADHC changes state to Cob(II)alamin.
- [Methionine synthase]-cob(II)alamin activates MTRR by binding.

Genes:
- 104684147: cobalamin binding intrinsic factor-like [K14615]
- TCN2 (104695023): LOW QUALITY PROTEIN: transcobalamin-2 [K14619]
- LMBRD1 (104694428): lysosomal cobalamin transport escort protein LMBD1 [K14617]
- ABCD4 (104685087): lysosomal cobalamin transporter ABCD4 isoform X2 [K05678; EC 7.6.2.8]
- MMACHC (104695241): cyanocobalamin reductase / alkylcobalamin dealkylase [K14618; EC 1.16.1.6, 2.5.1.151]
- MMADHC (104694226): cobalamin trafficking protein CblD [K26006]
- MMAB (104688807): corrinoid adenosyltransferase [K00798; EC 2.5.1.17]
- MMAA (104697234): methylmalonic aciduria type A protein, mitochondrial [K07588; EC 3.6.5.-]
- MMUT (104685373): methylmalonyl-CoA mutase, mitochondrial [K01847; EC 5.4.99.2]
- MTRR (104685872): methionine synthase reductase isoform X3 [K00597; EC 1.16.1.8]
- MTR (104684279): methionine synthase isoform X5 [K00548; EC 2.1.1.13]
- ZNF143 (104689421): zinc finger protein 143 isoform X1 [K20828]
- ZNF76 (104692388): zinc finger protein 76 isoform X1 [K20828]
- THAP11 (120410594): LOW QUALITY PROTEIN: THAP domain-containing protein 11 [K23211]
- PRDX1 (104695242): peroxiredoxin-1 [K13279; EC 1.11.1.24]
